Tyrosine, Tryptophan, and Phenylalanine Metabolism in Mycobacterium palustre DSM 44572
Subsystem of EMBL GEMs Mycobacterium palustre DSM 44572, a genome-scale metabolic model of Mycobacterium palustre DSM 44572. It holds 20 reactions and 19 genes.
The model file names no subsystems; reactions are grouped by the subsystem or pathway that their identifiers have in BiGG, VMH, KEGG or MetaCyc, so a group may be only a fragment of its pathway.

1. 3-deoxy-D-arabino-heptulosonate 7-phosphate synthetase (DDPA), EC 2.5.1.54
   D-Erythrose 4-phosphate + H2O + Phosphoenolpyruvate -> 2-Dehydro-3-deoxy-D-arabino-heptonate 7-phosphate + Phosphate  (cytosol)
   Genes: WP_085077902.1

2. 3-dehydroquinate synthase (DHQS), EC 4.2.3.4
   2-Dehydro-3-deoxy-D-arabino-heptonate 7-phosphate -> 3-Dehydroquinate + Phosphate  (cytosol)
   Genes: WP_085077831.1

3. 3-dehydroquinate dehydratase, irreversible (DHQTi), EC 4.2.1.10
   3-Dehydroquinate -> 3-Dehydroshikimate + H2O  (cytosol)
   Genes: WP_085077832.1

4. Shikimate dehydrogenase (SHK3Dr), EC 1.1.1.282
   3-Dehydroshikimate + H+ + NADPH <-> NADP+ + Shikimate  (cytosol)
   Genes: WP_085077828.1

5. Shikimate kinase (SHKK), EC 2.7.1.71
   ATP + Shikimate -> ADP + H+ + Shikimate 5-phosphate  (cytosol)
   Genes: WP_085077830.1

6. 3-phosphoshikimate 1-carboxyvinyltransferase (PSCVT), EC 2.5.1.19
   Phosphoenolpyruvate + Shikimate 5-phosphate <-> 5-O-(1-Carboxyvinyl)-3-phosphoshikimate + Phosphate  (cytosol)
   Genes: WP_085080142.1

7. Chorismate synthase (CHORS), EC 4.2.3.5
   5-O-(1-Carboxyvinyl)-3-phosphoshikimate -> Chorismate + Phosphate  (cytosol)
   Genes: WP_085077829.1

8. Anthranilate synthase (ANS), EC 4.1.3.27
   Chorismate + L-Glutamine -> Anthranilate + L-Glutamate + H+ + Pyruvate  (cytosol)
   Genes: WP_085076273.1 or WP_085081136.1

9. Anthranilate phosphoribosyltransferase (ANPRT), EC 2.4.2.18
   Anthranilate + 5-Phospho-alpha-D-ribose 1-diphosphate -> Diphosphate + N-(5-Phospho-D-ribosyl)anthranilate  (cytosol)
   Genes: WP_085077915.1

10. Phosphoribosylanthranilate isomerase (irreversible) (PRAIi), EC 5.3.1.24
   N-(5-Phospho-D-ribosyl)anthranilate -> 1-(2-Carboxyphenylamino)-1-deoxy-D-ribulose 5-phosphate  (cytosol)
   Genes: WP_085081129.1

11. Indole-3-glycerol-phosphate synthase (IGPS), EC 4.1.1.48
   1-(2-Carboxyphenylamino)-1-deoxy-D-ribulose 5-phosphate + H+ -> C'-(3-Indolyl)-glycerol 3-phosphate + CO2 + H2O  (cytosol)
   Genes: WP_085081138.1

12. Tryptophan synthase (indoleglycerol phosphate) (TRPS1), EC 4.2.1.20
   C'-(3-Indolyl)-glycerol 3-phosphate + L-Serine -> Glyceraldehyde 3-phosphate + H2O + L-Tryptophan  (cytosol)
   Genes: WP_085081139.1 and WP_085081140.1

13. Tryptophan synthase (indoleglycerol phosphate) (TRPS3), EC 4.2.1.20
   C'-(3-Indolyl)-glycerol 3-phosphate -> Glyceraldehyde 3-phosphate + Indole  (cytosol)
   Genes: WP_085081139.1 and WP_085081140.1

14. Tryptophan synthase (indole) (TRPS2), EC 4.2.1.20
   Indole + L-Serine -> H2O + L-Tryptophan  (cytosol)
   Genes: WP_085081139.1 and WP_085081140.1

15. Phenylalanine transaminase (PHETA1), EC 2.6.1.9
   2-Oxoglutarate + L-Phenylalanine <-> L-Glutamate + Phenylpyruvate  (cytosol)
   Genes: WP_085076206.1 or WP_085076783.1

16. Tyrosine transaminase (TYRTA), EC 2.6.1.1, 2.6.1.5, 2.6.1.57
   2-Oxoglutarate + L-Tyrosine <-> 3-(4-Hydroxyphenyl)pyruvate + L-Glutamate  (cytosol)
   Genes: WP_085076206.1 or WP_085076783.1

17. Chorismate mutase (CHORM), EC 5.4.99.5
   Chorismate -> Prephenate  (cytosol)

18. Prephenate dehydrogenase (PPND), EC 1.3.1.12
   NAD+ + Prephenate -> 3-(4-Hydroxyphenyl)pyruvate + CO2 + NADH  (cytosol)
   Genes: WP_085077702.1

19. Prephenate dehydratase (PPNDH), EC 4.2.1.91
   H+ + Prephenate -> CO2 + H2O + Phenylpyruvate  (cytosol)
   Genes: WP_085079628.1

20. Indole 3 pyruvate decarboxylase (INDPYRD), EC 4.1.1.74
   H+ + Indolepyruvate <-> CO2 + Indole 3 acetaldehyde  (cytosol)
   Genes: WP_085076370.1